Organism: Xanthomonas populi. Proteins placed by automatic annotation (unreviewed entries).

Sub-pathway: protoheme from protoporphyrin-IX
Step 1 of 1: protoporphyrin ferrochelatase (EC 4.98.1.1); coproporphyrin ferrochelatase (EC 4.99.1.9). Genes: hemH (XpopCFBP1817_17065, A0A2S7EH70)
  heme b + 2 H(+) = protoporphyrin IX + Fe(2+) [RHEA:22584]
  Fe-coproporphyrin III + 2 H(+) = coproporphyrin III + Fe(2+) [RHEA:49572]

Not placed at a step:
Other members. Genes: XpopCFBP1817_09020 (A0A2S7EQ66)

Pathway: protoheme biosynthesis (porphyrin-containing compound metabolism) in Xanthomonas populi.
